Gluconeogenesis in Oceanomicrobium pacificus

Class: Carbohydrate biosynthesis. Proteins placed by automatic annotation (unreviewed entries).

Member: glucose-6-phosphate isomerase (EC 5.3.1.9). Genes: pgi (GSH16_01825, A0A6B0TIC1)
  alpha-D-glucose 6-phosphate = beta-D-fructose 6-phosphate [RHEA:11816]
Member: triose-phosphate isomerase (EC 5.3.1.1). Genes: tpiA (GSH16_12140, A0A6B0TXK2)
  D-glyceraldehyde 3-phosphate = dihydroxyacetone phosphate [RHEA:18585]
Member: phosphoenolpyruvate carboxykinase (ATP) (EC 4.1.1.49). Genes: pckA (GSH16_00715, A0A6B0TQ88)
  oxaloacetate + ATP = phosphoenolpyruvate + ADP + CO2 [RHEA:18617]
Member: pyruvate carboxylase (EC 6.4.1.1). Genes: GSH16_00240 (A0A6B0TR62)
  hydrogencarbonate + pyruvate + ATP = oxaloacetate + ADP + phosphate + H(+) [RHEA:20844]
